Protein homeostasis > ubiquitin-proteasome system > ubiquitin-fold protein conjugation > ubiquitin conjugation (ubiquitylation) > ubiquitin-ligase E3 activities > RING-domain E3 ligase activities > RING-v-class E3 ligase
Triticum dicoccoides, MapMan bin assignment (PLAZA 5.0)

Identifier: 19.2.2.1.4.3.4
Parent bin: Protein homeostasis > ubiquitin-proteasome system > ubiquitin-fold protein conjugation > ubiquitin conjugation (ubiquitylation) > ubiquitin-ligase E3 activities > RING-domain E3 ligase activities

Genes assigned to this bin (21):
LOC119266701, LOC119268784, LOC119269891, LOC119276730, LOC119285937, LOC119290651, LOC119301742, LOC119305950, LOC119309775, LOC119319156, TRIDC1AG033920, TRIDC1BG036540, TRIDC1BG039360, TRIDC1BG063880, TRIDC3BG003280, TRIDC3BG063900, TRIDC3BG077350, TRIDC5BG075040, TRIDC6BG000690, TRIDC7AG064620, TRIDC7BG057700
